Pathway: Pinene, camphor and geraniol degradation - Mesorhizobium onobrychidis
KEGG pathway moh00907
Organism: Mesorhizobium onobrychidis (Prokaryotes > Bacteria > Alphaproteobacteria > Mesorhizobium)
The steps and any description are KEGG's general ones. This genome's genes are matched to them by orthology.
Class: Metabolism > Metabolism of terpenoids and polyketides

Reactions
* (2E)-5-Methylhexa-2,4-dienoyl-CoA => 3-Hydroxy-5-methylhex-4-enoyl-CoA. (2E)-5-Methylhexa-2,4-dienoyl-CoA + H2O <=> 3-Hydroxy-5-methylhex-4-enoyl-CoA (R08093, EC 4.2.1.17). Catalysed by enoyl-CoA hydratase: IHQ72_35435; 3-hydroxyacyl-CoA dehydrogenase / enoyl-CoA hydratase / 3-hydroxybutyryl-CoA epimerase: IHQ72_35265.
* 3-Hydroxy-5-methylhex-4-enoyl-CoA => 5-Methyl-3-oxo-4-hexenoyl-CoA. 3-Hydroxy-5-methylhex-4-enoyl-CoA + NAD+ <=> 5-Methyl-3-oxo-4-hexenoyl-CoA + NADH + H+ (R08094, EC 1.1.1.35). Catalysed by 3-hydroxyacyl-CoA dehydrogenase / enoyl-CoA hydratase / 3-hydroxybutyryl-CoA epimerase: IHQ72_35265.
* cis-2-Methyl-5-isopropylhexa-2,5-dienoyl-CoA => 3-Hydroxy-2,6-dimethyl-5-methylene-heptanoyl-CoA. cis-2-Methyl-5-isopropylhexa-2,5-dienoyl-CoA + H2O <=> 3-Hydroxy-2,6-dimethyl-5-methylene-heptanoyl-CoA (R06411, EC 4.2.1.17). Catalysed by enoyl-CoA hydratase: IHQ72_35435; 3-hydroxyacyl-CoA dehydrogenase / enoyl-CoA hydratase / 3-hydroxybutyryl-CoA epimerase: IHQ72_35265.
* trans-2-Methyl-5-isopropylhexa-2,5-dienoyl-CoA => 3-Hydroxy-2,6-dimethyl-5-methylene-heptanoyl-CoA. trans-2-Methyl-5-isopropylhexa-2,5-dienoyl-CoA + H2O <=> 3-Hydroxy-2,6-dimethyl-5-methylene-heptanoyl-CoA (R06412, EC 4.2.1.17). Catalysed by enoyl-CoA hydratase: IHQ72_35435; 3-hydroxyacyl-CoA dehydrogenase / enoyl-CoA hydratase / 3-hydroxybutyryl-CoA epimerase: IHQ72_35265.
* Links (R)-(+)-Citronellal and Citronellate. (R)-(+)-Citronellal + NAD+ + H2O <=> Citronellate + NADH + H+ (R08087, EC 1.2.1.-). Catalysed by citronellol/citronellal dehydrogenase: IHQ72_12655.
* Links (S)-(-)-Citronellal and Citronellate. (S)-(-)-Citronellal + NAD+ + H2O <=> Citronellate + NADH + H+ (R08096, EC 1.2.1.-). Catalysed by citronellol/citronellal dehydrogenase: IHQ72_12655.
* Links beta-Citronellol and (R)-(+)-Citronellal. beta-Citronellol + NAD+ <=> (R)-(+)-Citronellal + NADH + H+ (R10125, EC 1.1.1.-). Catalysed by citronellol/citronellal dehydrogenase: IHQ72_12655.
* Links (-)-Citronellol and (S)-(-)-Citronellal. (-)-Citronellol + NAD+ <=> (S)-(-)-Citronellal + NADH + H+ (R10126, EC 1.1.1.-). Catalysed by citronellol/citronellal dehydrogenase: IHQ72_12655.
